# Naphthalene degradation - Desulfoluna limicola
KEGG pathway dek00626
Organism: Desulfoluna limicola (Prokaryotes > Bacteria > Thermodesulfobacteriota > Desulfoluna)
Genes are placed on KEGG's reference pathway by orthology. The organism may not use every step.
Class: Metabolism > Xenobiotics biodegradation and metabolism

Reactions:
- 1-Hydroxymethylnaphthalene => 1-Naphthaldehyde. 1-Hydroxymethylnaphthalene + NAD+ <=> 1-Naphthaldehyde + NADH + H+ (R06917, EC 1.1.1.1). Catalysed by alcohol dehydrogenase: DSLASN_22710.
- (2-Naphthyl)methanol => 2-Naphthaldehyde. (2-Naphthyl)methanol + NAD+ <=> 2-Naphthaldehyde + NADH + H+ (R06927, EC 1.1.1.1). Catalysed by alcohol dehydrogenase: DSLASN_22710.
